putrescine biosynthesis I

Organism: Zea mays NC358
Source: MaizeGDB_E2P2_NC358 E2P2 pathway table (computationally predicted pathway/genome database)

Identifier: PWY-40
Pathway class: Putrescine Biosynthesis
Linked pathways: putrescine -> spermidine biosynthesis I
Evidence in the reference record: experimental

Summary (from the reference record of this pathway):
Putrescine can be produced by sequential activities of two enzymes, arginine decarboxylase and agmatinase. Until recently there was no evidence for the presence of this route in plants. There was no characterized agmatinase from plant genomes. Plant arginase, however, are phylogenetically more related to bacterial agmatinase. The Arabidopsis genome has two copies of arginase, ARGAH1 and ARGAH2. Co-transformation of ARGAH1 or ARGAH2 with the Arabidopsis arginine decarboxylase ACD2 was able to complement a yeast putrescine mutant. Further more, agmatinase activity at low substrate concentration was detected in ARGAH2 in an in vitro enzyme assay. Both ARGAH2 and ACD2 were shown to locate in the chloroplast. The two genes were co-expressed under stress conditions such as drought, oxidative stress, wounding, and methyl jasmonate treatments. All together the evidence suggests the presence of this putrescine biosynthesis route in Arabidopsis chloroplasts[PMID 28716421].

Steps:
1. L-arginine + H+ => agmatine + CO2 (EC 4.1.1.19; ARGDECARBOX-RXN; location: periplasm (sensu Gram-negative Bacteria), cytosol)
   enzyme: arginine decarboxylase, encoded by Zm00037ab028920, Zm00037ab064610, Zm00037ab186780, Zm00037ab361890, Zm00037ab382350, Zm00037ab423890
2. agmatine + H2O => putrescine + urea (EC 3.5.3.11; AGMATIN-RXN)
   no enzyme is linked to this step in the database

Genes (6): Zm00037ab028920, Zm00037ab064610, Zm00037ab186780, Zm00037ab361890, Zm00037ab382350, Zm00037ab423890
